Acetoin degradation in Saccharopolyspora dendranthemae

Class: Ketone degradation. Proteins placed by automatic annotation (unreviewed entries).

Other members. Genes: FHU35_14374 (A0A561U405)
